Mycolic acid biosynthesis in Streptomyces puniciscabiei

Class: Lipid metabolism. Proteins placed by automatic annotation (unreviewed entries).

Member: enoyl-[acyl-carrier-protein] reductase (NADH) (EC 1.3.1.9). Genes: FB563_5118 (A0A542ULS2)
  a 2,3-saturated acyl-[ACP] + NAD(+) = a (2E)-enoyl-[ACP] + NADH + H(+) [RHEA:10240]
